# Trim27
Organism: Mus musculus (translated from human by orthology)
Modification: phosphorylation
Evidence: text mining, prediction, high-throughput screens or automatic expansion of pathway diagrams; not curated as such by hand; the effect may be indirect
Protein name: Zinc finger protein RFP

Proteins and sites reported downstream:
Stat3: Tyr704 [REACH; PMID 30143645]; Tyr705 [REACH; PMID 30143645]